MapMan bin: Protein biosynthesis > ribosome biogenesis > rRNA biosynthesis > rRNA processing factor (APUM23)
Species: Oryza brachyantha
Database: MapMan bin assignment (PLAZA 5.0)
Identifier: 17.1.1.3
Parent bin: Protein biosynthesis > ribosome biogenesis > rRNA biosynthesis

Genes assigned to this bin (1):
- LOC102704737 (pumilio homolog 23)
